Organism: Oryza nivara

Inferred computationally, by protein orthology, from the curated rice pathway; names of forms and residue numbers follow that pathway's proteins.

Steps:

Step 1. Glutathione-disulfide reductase
Inputs: GSSG + NADPH + H+
Outputs: 2 GSH + NADP+
Takes place in: cytosol
Catalysed by: Glutathione-disulfide reductase., glutathione-disulfide reductase (NADPH) activity (EC 1.8.1.7)
Where:
  GSSG = glutathione disulfide(2-)
  GSH = glutathionate(1-)
  Glutathione-disulfide reductase. = any of rpl23, ONIVA03G04470
Follows, from another pathway: glutathione peroxidase
Leads on, in another pathway, to: glutathione peroxidase

Genes (2): ONIVA03G04470, rpl23

Name of the pathway: Glutathione redox reactions II
Plant Reactome R-ONI-1119298

Part of: Cofactor biosyntheses